CDP-diacylglycerol degradation in Polynucleobacter asymbioticus QLW-P1DMWA-1

Class: Phospholipid metabolism. Proteins placed by automatic annotation (unreviewed entries).

Sub-pathway: phosphatidate from CDP-diacylglycerol
Step 1 of 1: CDP-diacylglycerol diphosphatase (EC 3.6.1.26). Genes: Pnuc_1619 (A4SZB9)
  a CDP-1,2-diacyl-sn-glycerol + H2O = a 1,2-diacyl-sn-glycero-3-phosphate + CMP + 2 H(+) [RHEA:15221]
